A KEGG organism pathway
Organism: Pectobacterium actinidiae (Prokaryotes > Bacteria > Enterobacteria > Pectobacterium)
Projected from a reference pathway through KEGG orthologs, so not all of it need apply to this organism.

[Reactions]
4-Hydroxy-2-oxopentanoate => Acetaldehyde. Acetaldehyde + Pyruvate <=> 4-Hydroxy-2-oxopentanoate (R00750, EC 4.1.3.39). Catalysed by 4-hydroxy 2-oxovalerate aldolase: M9782_09115.
Phenyllactate <=> Phenylpyruvate. Phenyllactate + NAD+ <=> Phenylpyruvate + NADH + H+ (R01370, EC 1.1.1.237). Catalysed by hydroxycarboxylate dehydrogenase B: M9782_09525, M9782_11760.
Phenylpyruvate <=> L-Phenylalanine. L-Phenylalanine + 2-Oxoglutarate <=> Phenylpyruvate + L-Glutamate (R00694, EC 2.6.1.1, 2.6.1.57, 2.6.1.9). Catalysed by aspartate aminotransferase: M9782_11455; histidinol-phosphate aminotransferase: hisC (M9782_11245), M9782_12805; aromatic-amino-acid transaminase: M9782_19850.
D-Phenylalanine => Phenylpyruvate. D-Phenylalanine + H2O + Quinone <=> Phenylpyruvate + Ammonia + Hydroquinone (R01374, EC 1.4.5.1). Catalysed by D-amino-acid dehydrogenase: M9782_12340.
D-Phenylalanine <=> Phenylpyruvate. D-Phenylalanine + 2-Oxoglutarate <=> Phenylpyruvate + D-Glutamate (R01582, EC 2.6.1.21). Catalysed by D-alanine transaminase: M9782_16970.
2-Phenylacetamide => Phenylacetic acid. 2-Phenylacetamide + H2O <=> Phenylacetic acid + Ammonia (R02540, EC 3.5.1.4). Catalysed by amidase: M9782_00370.
L-Phenylalanine => 2-Phenylacetamide. L-Phenylalanine + Oxygen <=> 2-Phenylacetamide + CO2 (R00698, EC 1.11.1.21). Catalysed by catalase-peroxidase: katG (M9782_14580).
Phenyllactate <=> Phenylpyruvate. Phenyllactate + NADP+ <=> Phenylpyruvate + NADPH + H+ (R01371, EC 1.1.1.237). Catalysed by hydroxycarboxylate dehydrogenase B: M9782_09525, M9782_11760.

[Compounds on the reference map, across all species]
Pyruvate; Acetyl-CoA; Succinate; L-Phenylalanine; L-Tyrosine; Acetaldehyde; Succinyl-CoA; Fumarate; Phenylpyruvate; trans-Cinnamate; Benzoyl-CoA; Phenylacetyl-CoA; 2-Hydroxy-2,4-pentadienoate; Phenylacetaldehyde; 4-Hydroxyphenylacetate; 3-(2-Hydroxyphenyl)propanoate; trans-2-Hydroxycinnamate; alpha-Oxo-benzeneacetic acid; 3-Oxoadipyl-CoA; D-Phenylalanine; 2-Phenylacetamide; 2-Hydroxy-3-phenylpropenoate; N-Acetyl-L-phenylalanine; 4-Hydroxy-2-oxopentanoate; 3-(2,3-Dihydroxyphenyl)propanoate; Phenylacetylglutamine; 2-Hydroxy-6-oxonona-2,4-diene-1,9-dioate; Phenethylamine; 3-Hydroxyphenylacetate; Phenylacetylglycine; Phenyllactate; Phenylpropanoate; 2-Hydroxyphenylacetate; Phenylethyl alcohol; 2,6-Dihydroxyphenylacetate; Phenylacetic acid; 3-(3-Hydroxyphenyl)propanoic acid; cis-3-(Carboxy-ethyl)-3,5-cyclo-hexadiene-1,2-diol; trans-3-Hydroxycinnamate; cis-3-(3-Carboxyethenyl)-3,5-cyclohexadiene-1,2-diol; trans-2,3-Dihydroxycinnamate; 2-Hydroxy-6-ketononatrienedioate; 5-Carboxy-2-pentenoyl-CoA; (3S)-3-Hydroxyadipyl-CoA; Phenylglyoxylyl-CoA; 3-Oxo-5,6-dehydrosuberyl-CoA; 3-Oxo-5,6-dehydrosuberyl-CoA semialdehyde; 2-Oxepin-2(3H)-ylideneacetyl-CoA; 2-(1,2-Epoxy-1,2-dihydrophenyl)acetyl-CoA

This pathway is Phenylalanine metabolism - Pectobacterium actinidiae.
KEGG pathway pacb00360
Class: Metabolism > Amino acid metabolism

[Related pathways]
Glycolysis / Gluconeogenesis; Citrate cycle (TCA cycle); Tyrosine metabolism; Benzoate degradation; Phenylalanine, tyrosine and tryptophan biosynthesis; Styrene degradation
